# Protein biosynthesis > organelle machinery > translation elongation > elongation factor (EF-Tu)

Organism: Lolium perenne
Source: MapMan bin assignment (PLAZA 5.0)

Genes assigned to this bin (2):
- V3.Lp_chr4_0G838
- V3.Lp_chr6_0G10928

Identifier: 17.7.4.1
Parent bin: Protein biosynthesis > organelle machinery > translation elongation
